RNA polymerase - Oceanispirochaeta crateris
KEGG pathway ock03020
Organism: Oceanispirochaeta crateris (Prokaryotes > Bacteria > Spirochaetota > Oceanispirochaeta)
Projected from a reference pathway through KEGG orthologs, so not all of it need apply to this organism.
Class: Genetic Information Processing > Transcription

## Genes
EXM22_11290: DNA-directed RNA polymerase subunit alpha [K03040; EC 2.7.7.6]
rpoB (EXM22_11440): DNA-directed RNA polymerase subunit beta [K03043; EC 2.7.7.6]
rpoC (EXM22_11435): DNA-directed RNA polymerase subunit beta' [K03046; EC 2.7.7.6]
EXM22_08790: DNA-directed RNA polymerase subunit omega [K03060; EC 2.7.7.6]
